Organism: Pseudoselenomonas ruminis. Proteins placed by automatic annotation (unreviewed entries).

Sub-pathway: (R)-pantoate from 3-methyl-2-oxobutanoate
Step 2 of 2: 2-dehydropantoate 2-reductase (EC 1.1.1.169). Genes: FZ040_02385 (A0A5D6WD19)
  (R)-pantoate + NADP(+) = 2-dehydropantoate + NADPH + H(+) [RHEA:16233]

Sub-pathway: beta-alanine from L-aspartate
Step 1 of 1: aspartate 1-decarboxylase (EC 4.1.1.11). Genes: panD (FZ040_11425, A0A5D6VYL6)
  L-aspartate + H(+) = beta-alanine + CO2 [RHEA:19497]

Sub-pathway: (R)-pantothenate from (R)-pantoate and beta-alanine
Step 1 of 1: pantoate--beta-alanine ligase (AMP-forming) (EC 6.3.2.1). Genes: panC (FZ040_11420, A0A5D6W088)
  (R)-pantoate + beta-alanine + ATP = (R)-pantothenate + AMP + diphosphate + H(+) [RHEA:10912]

Pathway: (R)-pantothenate biosynthesis (cofactor biosynthesis) in Pseudoselenomonas ruminis.
